Butanoate metabolism - Streptomyces griseoviridis
KEGG pathway sgd00650
Organism: Streptomyces griseoviridis (Prokaryotes > Bacteria > Actinomycetota > Streptomyces)
Genes are placed on KEGG's reference pathway by orthology. The organism may not use every step.
Class: Metabolism > Carbohydrate metabolism

GABA (gamma-Aminobutyrate) shunt (module M00027, complete in this genome):
Step 1: L-Glutamate => 4-Aminobutanoate. L-Glutamate <=> 4-Aminobutanoate + CO2 (R00261, EC 4.1.1.15). Catalysed by glutamate decarboxylase: ELQ87_17350.
Step 2: 4-Aminobutanoate <=> Succinate semialdehyde. 4-Aminobutanoate + 2-Oxoglutarate <=> Succinate semialdehyde + L-Glutamate (R01648, EC 2.6.1.19). Catalysed by 4-aminobutyrate aminotransferase: ELQ87_06875; 4-aminobutyrate aminotransferase / (S)-3-amino-2-methylpropionate transaminase / 5-aminovalerate transaminase: gabT (ELQ87_11290).
Step 3: Succinate semialdehyde => Succinate. Succinate semialdehyde + NAD+ + H2O <=> Succinate + NADH + H+ (R00713, EC 1.2.1.16). Catalysed by succinate-semialdehyde dehydrogenase / glutarate-semialdehyde dehydrogenase: ELQ87_15560, ELQ87_33755, ELQ87_37875. Alternatively: Succinate semialdehyde + NADP+ + H2O <=> Succinate + NADPH + H+ (R00714, EC 1.2.1.16, 1.2.1.79). Catalysed by succinate-semialdehyde dehydrogenase / glutarate-semialdehyde dehydrogenase: ELQ87_15560, ELQ87_33755, ELQ87_37875.

Further reactions:
* Acetyl-CoA <=> Acetoacetyl-CoA. 2 Acetyl-CoA <=> CoA + Acetoacetyl-CoA (R00238, EC 2.3.1.9). Catalysed by acetyl-CoA C-acetyltransferase: ELQ87_03900, ELQ87_05465, ELQ87_12675, ELQ87_16700, ELQ87_23055, ELQ87_36535.
* (S)-3-Hydroxy-3-methylglutaryl-CoA => Acetoacetate + Acetyl-CoA. (S)-3-Hydroxy-3-methylglutaryl-CoA <=> Acetyl-CoA + Acetoacetate (R01360, EC 4.1.3.4). Catalysed by hydroxymethylglutaryl-CoA lyase: ELQ87_24690.
* Acetoacetate <=> Acetoacetyl-CoA. Succinyl-CoA + Acetoacetate <=> Succinate + Acetoacetyl-CoA (R00410, EC 2.8.3.5). Catalysed by 3-oxoacid CoA-transferase subunit A: ELQ87_05575; 3-oxoacid CoA-transferase subunit B: ELQ87_05580.
* Acetoacetate => Acetoacetyl-CoA. ATP + Acetoacetate + CoA <=> AMP + Diphosphate + Acetoacetyl-CoA (R01357, EC 6.2.1.16). Catalysed by acetoacetyl-CoA synthetase: ELQ87_32860.
* Propan-2-ol <=> Acetone. Propan-2-ol + NAD+ <=> Acetone + NADH + H+ (R10703, EC 1.1.1.-). Catalysed by alcohol dehydrogenase: ELQ87_07050.
* Succinate <=> Fumarate. Quinone + Succinate <=> Hydroquinone + Fumarate (R02164, EC 1.3.5.1). Catalysed by succinate dehydrogenase flavoprotein subunit: ELQ87_04205, ELQ87_13920, ELQ87_15110; succinate dehydrogenase iron-sulfur subunit: ELQ87_04200, ELQ87_13925, ELQ87_15115; succinate dehydrogenase cytochrome b subunit: ELQ87_04210, sdhC (ELQ87_15100); succinate dehydrogenase membrane anchor subunit: ELQ87_15105.
* Pyruvate => (S)-2-Acetolactate. (S)-2-Acetolactate + CO2 <=> 2 Pyruvate (R00226, EC 2.2.1.6). Catalysed by acetolactate synthase I/II/III large subunit: ELQ87_01310, ELQ87_07730, ELQ87_12005, ELQ87_24740, ELQ87_33045; acetolactate synthase I/III small subunit: ilvN (ELQ87_12000).
* Pyruvate => Acetyl-CoA. 2 Reduced ferredoxin + Acetyl-CoA + CO2 + 2 H+ <=> 2 Oxidized ferredoxin + Pyruvate + CoA (R01196, EC 1.2.7.11). Catalysed by 2-oxoglutarate/2-oxoacid ferredoxin oxidoreductase subunit alpha: ELQ87_16220; 2-oxoglutarate/2-oxoacid ferredoxin oxidoreductase subunit beta: ELQ87_16225.
* Butanoyl-CoA => Crotonoyl-CoA. Butanoyl-CoA + FAD <=> FADH2 + Crotonoyl-CoA (R01175, EC 1.3.8.1). Catalysed by butyryl-CoA dehydrogenase: ELQ87_31125.
* Crotonoyl-CoA <=> (S)-3-Hydroxybutanoyl-CoA. (S)-3-Hydroxybutanoyl-CoA <=> Crotonoyl-CoA + H2O (R03026, EC 4.2.1.17). Catalysed by enoyl-CoA hydratase: ELQ87_02250, ELQ87_12380; 3-hydroxyacyl-CoA dehydrogenase / enoyl-CoA hydratase / 3-hydroxybutyryl-CoA epimerase: ELQ87_03895, ELQ87_05460.
* (S)-3-Hydroxybutanoyl-CoA <=> Acetoacetyl-CoA. (S)-3-Hydroxybutanoyl-CoA + NAD+ <=> Acetoacetyl-CoA + NADH + H+ (R01975, EC 1.1.1.35). Catalysed by 3-hydroxyacyl-CoA dehydrogenase / enoyl-CoA hydratase / 3-hydroxybutyryl-CoA epimerase: ELQ87_03895, ELQ87_05460.
* (S)-3-Hydroxybutanoyl-CoA <=> Acetoacetyl-CoA. (S)-3-Hydroxybutanoyl-CoA + NADP+ <=> Acetoacetyl-CoA + NADPH + H+ (R01976, EC 1.1.1.157). Catalysed by 3-hydroxybutyryl-CoA dehydrogenase: ELQ87_06705, ELQ87_12745, ELQ87_18960, ELQ87_31770.
* (S)-3-Hydroxybutanoyl-CoA <=> (R)-3-Hydroxybutanoyl-CoA (R03276, EC 5.1.2.3). Catalysed by 3-hydroxyacyl-CoA dehydrogenase / enoyl-CoA hydratase / 3-hydroxybutyryl-CoA epimerase: ELQ87_03895, ELQ87_05460.
* Crotonoyl-CoA => Butanoyl-CoA. Butanoyl-CoA + NADP+ <=> Crotonoyl-CoA + NADPH + H+ (R09738, EC 1.3.1.86). Catalysed by crotonyl-CoA reductase: ccrA (ELQ87_06715).
* Maleic acid <=> Fumarate (R01087, EC 5.2.1.1). Catalysed by maleate isomerase: ELQ87_24450.

Modules complete in this genome:
* GABA (gamma-Aminobutyrate) shunt (M00027)
